Chorismate biosynthesis in Schaalia canis

Class: Metabolic intermediate biosynthesis. Proteins placed by automatic annotation (unreviewed entries).

Sub-pathway: chorismate from D-erythrose 4-phosphate and phosphoenolpyruvate
Step 1 of 7: 3-deoxy-7-phosphoheptulonate synthase (EC 2.5.1.54). Genes: EII11_01265 (A0A3P1SHB1)
  D-erythrose 4-phosphate + phosphoenolpyruvate + H2O = 7-phospho-2-dehydro-3-deoxy-D-arabino-heptonate + phosphate [RHEA:14717]
Step 2 of 7: 3-dehydroquinate synthase (EC 4.2.3.4); shikimate kinase (EC 2.7.1.71). Genes: aroB (EII11_00310, A0A3P1SGM2)
  7-phospho-2-dehydro-3-deoxy-D-arabino-heptonate = 3-dehydroquinate + phosphate [RHEA:21968]
  shikimate + ATP = 3-phosphoshikimate + ADP + H(+) [RHEA:13121]
Step 6 of 7: 3-phosphoshikimate 1-carboxyvinyltransferase (EC 2.5.1.19). Genes: aroA (EII11_07760, A0A3P1SDK5)
  3-phosphoshikimate + phosphoenolpyruvate = 5-O-(1-carboxyvinyl)-3-phosphoshikimate + phosphate [RHEA:21256]
Step 7 of 7: chorismate synthase (EC 4.2.3.5). Genes: aroC (EII11_00305, A0A3P1SHB7)
  5-O-(1-carboxyvinyl)-3-phosphoshikimate = chorismate + phosphate [RHEA:21020]
